Reactions with no subsystem in Cellulophaga fucicola DSM 24786
Subsystem of EMBL GEMs Cellulophaga fucicola DSM 24786, a genome-scale metabolic model of Cellulophaga fucicola DSM 24786. It holds 23 reactions and 18 genes.

reaction | equation | compartment | EC | gene rule | PMID
ALCD3: Alcohol dehydrogenase (propanol) | Nicotinamide adenine dinucleotide + 1-Propanol <=> H+ + Nicotinamide adenine dinucleotide - reduced + Propanal | cytosol | 1.1.1.202 | WP_072301883.1 | -
ASR2: Arsenate reductase (thioredoxin) | Arsenate + Reduced thioredoxin => Arsenite + H2O + Oxidized thioredoxin | cytosol | 1.20.4.4 | WP_072302732.1 | -
CYSS2 | O-Acetyl-L-serine + Thiosulfate => Acetate + S-Sulfo-L-cysteine | cytosol | 2.5.1.47 | WP_072302251.1 | -
CYSTAi: Cysteine transaminase irreversible | L-Glutamate + Mercaptopyruvate => 2-Oxoglutarate + L-Cysteine | cytosol | 2.6.1.3 | WP_072302748.1 | -
SHSL1_1: O succinylhomoserine lyase  L cysteine | L-Cysteine + O-Succinyl-L-homoserine => H+ + Succinate + L Cystathionine | cytosol | - | - | -
CYSTGL_1: Cystathionine g lyase | H2O + L Cystathionine => 2-Oxobutanoate + L-Cysteine + Ammonium | cytosol | - | WP_072303832.1 | -
Growth: Biomass reaction | 0.000215957 10-Formyltetrahydrofolate + 0.497466 L-Alanine + 0.000215957 S-Adenosyl-L-methionine + 0.286451 L-Arginine + 0.233442 L-Asparagine + 0.233442 L-Aspartate + 52.4155 ATP + 0.00504062 Calcium + 0.00504062 Chloride + 0.000557809 Coenzyme A + 9.68419e-05 Co2+ + 0.129292 CTP + 0.000686609 Cu2+ + 0.0886878 L-Cysteine + 0.0253397 DATP + 0.0261638 DCTP + 0.0261638 DGTP + 0.0253397 DTTP + 0.000215957 Flavin adenine dinucleotide oxidized + 0.00650293 Fe2+ + 0.00756142 Fe3+ + 0.254849 L-Glutamine + 0.254849 L-Glutamate + 0.59329 Glycine + 0.208303 GTP + 47.0666 H2O + 0.0917461 L-Histidine + 0.281354 L-Isoleucine + 0.189029 Potassium + 0.436303 L-Leucine + 0.332324 L-Lysine + 0.148832 L-Methionine + 0.00840103 Magnesium + 0.000215957 5,10-Methylenetetrahydrofolate + 0.000669178 Mn2+ + 9.68419e-05 Menaquinol 8 + 0.00177318 Nicotinamide adenine dinucleotide + 0.000432883 Nicotinamide adenine dinucleotide phosphate + 0.179414 L-Phenylalanine + 0.214074 L-Proline + 0.000215957 Pyridoxal 5'-phosphate + 0.000215957 Riboflavin + 0.208977 L-Serine + 0.004201 Sulfate + 0.000215957 5,6,7,8-Tetrahydrofolate + 0.000215957 Thiamine diphosphate + 0.245675 L-Threonine + 0.0550478 L-Tryptophan + 0.133541 L-Tyrosine + 0.0968419 Undecaprenyl-diphospho-N-acetylmuramoyl-(N-acetylglucosamine)-L-ala-D-glu-meso-2,6-diaminopimeloyl-D-ala-D-ala + 0.139553 UTP + 0.409798 L-Valine + 0.000330231 Zinc => 52.2462 ADP + 52.2462 H+ + 52.242 Phosphate + 0.749462 Diphosphate | cytosol | - | - | -
CYSTL_1: Cystathionine b lyase | H2O + L Cystathionine => L-Homocysteine + Ammonium + Pyruvate | cytosol | - | WP_072302458.1 | -
ALAD_syn: L-alanine dehydrogenase | H+ + Nicotinamide adenine dinucleotide - reduced + Ammonium + Pyruvate => L-Alanine + H2O + Nicotinamide adenine dinucleotide | cytosol | 1.4.1.1 | WP_072304320.1 | -
ECOAH5_2: 3 hydroxyacyl CoA dehydratase  3 hydroxydodecanoyl CoA | (S)-3-Hydroxydodecanoyl-CoA <=> H2O + Trans Dodec 2 enoyl CoA | cytosol | - | - | -
GTHPe_1: Glutathione peroxidase | Oxidized glutathione + 2 H2O <=> 2 Reduced glutathione + Hydrogen peroxide | extracellular space | - | WP_084639109.1 | -
HACD1_2: 3 hydroxyacyl CoA dehydrogenase  acetoacetyl CoA | Acetoacetyl-CoA + H+ + Nicotinamide adenine dinucleotide - reduced <=> Nicotinamide adenine dinucleotide + S 3 Hydroxybutyryl CoA | cytosol | - | WP_072301847.1 or WP_072302579.1 | -
ECOAH1_2: 3 hydroxyacyl CoA dehydratase  3 hydroxybutanoyl CoA | S 3 Hydroxybutyryl CoA <=> Crotonoyl-CoA + H2O | cytosol | - | - | -
HMGCOASi: Hydroxymethylglutaryl CoA synthase (ir) | Acetoacetyl-CoA + Acetyl-CoA + H2O => Coenzyme A + H+ + Hydroxymethylglutaryl CoA | cytosol | 2.3.3.10 | - | -
HMGCOARi: Hydroxymethylglutaryl CoA reductase (ir) | 2 H+ + 2 Nicotinamide adenine dinucleotide phosphate - reduced + Hydroxymethylglutaryl CoA => Coenzyme A + 2 Nicotinamide adenine dinucleotide phosphate + R Mevalonate | cytosol | 1.1.1.34 | WP_072304592.1 | -
ICH: IMP cyclohydrolase | 5-Formamido-1-(5-phospho-D-ribosyl)imidazole-4-carboxamide => H2O + IMP | cytosol | 3.5.4.10 | WP_072304606.1 | -
KARA1i: Acetohydroxy acid isomeroreductase | (S)-2-Acetolactate + H+ + Nicotinamide adenine dinucleotide phosphate - reduced => (R)-2,3-Dihydroxy-3-methylbutanoate + Nicotinamide adenine dinucleotide phosphate | cytosol | 1.1.1.86 | WP_072302038.1 | -
NCTPPRT: Nicotinate phosphoribosyltransferase | Nicotinate D-ribonucleotide + Diphosphate <=> H+ + Nicotinate + 5-Phospho-alpha-D-ribose 1-diphosphate | cytosol | - | - | -
PGAMTi: Phosphoglucosamine mutase | D-Glucosamine 6-phosphate => D-Glucosamine 1-phosphate | cytosol | 5.4.2.10 | - | -
PGK_1: Phosphoglycerate kinase | 3-Phospho-D-glyceroyl phosphate + ADP <=> 3-Phospho-D-glycerate + ATP | cytosol | - | WP_072304252.1 | -
PGM_1: Phosphoglycerate mutase | 3-Phospho-D-glycerate <=> D-Glycerate 2-phosphate | cytosol | 5.4.2.12 | WP_072301870.1 or WP_072305007.1 | -
PPGKr | D-Glucose 6-phosphate + H2O => D-Glucose + Phosphate | cytosol | 3.1.3.9 | WP_072303071.1 | -
XYLI2i: Xylose isomerase | D-Fructose => D-Glucose | cytosol | 5.3.1.5 | WP_072302411.1 | -

Genes: WP_072304320.1, WP_072301883.1, WP_072302732.1, WP_072302251.1, WP_072302748.1, WP_072303832.1, WP_072302458.1, WP_084639109.1, WP_072301847.1, WP_072302579.1, WP_072304592.1, WP_072304606.1, WP_072302038.1, WP_072304252.1, WP_072301870.1, WP_072305007.1, WP_072303071.1, WP_072302411.1